Tryptophan metabolism in Cutibacterium acnes HL037PA2
Subsystem of AGORA2 Cutibacterium acnes HL037PA2, a genome-scale metabolic model of Cutibacterium acnes HL037PA2, version 2.01. It holds 9 reactions and 12 genes.

1. anthranilate synthase, EC 4.1.3.27
   chorismate + L-glutamine => anthranilate + L-glutamate + H+ + Pyruvate  (cytosol)
   Genes: 765123.3.333_1.peg or 765123.3.334_2.peg

2. anthranilate phosphoribosyltransferase, EC 2.4.2.18
   anthranilate + 5-Phospho-alpha-D-ribose 1-diphosphate => Diphosphate + N-(5-Phospho-D-ribosyl)anthranilate  (cytosol)
   Genes: 765123.3.790_5.peg

3. phosphoribosylanthranilate isomerase, EC 5.3.1.24
   N-(5-Phospho-D-ribosyl)anthranilate <=> 1-(2-Carboxyphenylamino)-1-deoxy-D-ribulose 5-phosphate  (cytosol)
   Genes: 765123.3.306_6.peg

4. indole-3-glycerol-phosphate synthase, EC 4.1.1.48
   1-(2-Carboxyphenylamino)-1-deoxy-D-ribulose 5-phosphate + H+ => C-(3-Indolyl)-glycerol 3-phosphate + CO2 + H2O  (cytosol)
   Genes: 765123.3.330_9.peg

5. tryptophan synthase (indoleglycerol phosphate), EC 4.2.1.20
   C-(3-Indolyl)-glycerol 3-phosphate + L-serine => Glyceraldehyde 3-phosphate + H2O + L-tryptophan  (cytosol)
   Genes: 765123.3.328_10.peg or 765123.3.329_11.peg

6. (1S,2R)-1-C-(indol-3-yl)glycerol 3-phosphate, EC 4.2.1.20
   C-(3-Indolyl)-glycerol 3-phosphate <=> Glyceraldehyde 3-phosphate + Indole  (cytosol)
   Genes: HMPREF9621_RS01565 and HMPREF9621_RS01560

7. tryptophan synthase (indole), EC 4.2.1.122, 4.2.1.20
   Indole + L-serine => H2O + L-tryptophan  (cytosol)
   Genes: HMPREF9621_RS01565 and HMPREF9621_RS01560

8. Tryptophanase (L-tryptophan) irreversible
   H2O + L-tryptophan => Indole + Ammonium + Pyruvate  (cytosol)
   Genes: HMPREF9621_RS01870

9. anthranilate synthase 2, EC 4.1.3.27
   chorismate + Ammonium => anthranilate + H2O + H+ + Pyruvate  (cytosol)
   Genes: unknown gene and (HMPREF9621_RS01590 or HMPREF9621_RS01585)